Organism: Azonexus hydrophilus. Proteins placed by automatic annotation (unreviewed entries).

Sub-pathway: GDP-L-fucose from GDP-alpha-D-mannose
Step 2 of 2: GDP-L-fucose synthase (EC 1.1.1.271). Genes: fcl (BJN45_04385, A0A1R1IDU9)
  GDP-beta-L-fucose + NADP(+) = GDP-4-dehydro-alpha-D-rhamnose + NADPH + H(+) [RHEA:18885]

Pathway: GDP-L-fucose biosynthesis via de novo pathway (nucleotide-sugar biosynthesis) in Azonexus hydrophilus.
